A KEGG organism pathway
Organism: Lysinibacillus capsici (Prokaryotes > Bacteria > Bacilli > Lysinibacillus)
The steps and any description are KEGG's general ones. This genome's genes are matched to them by orthology.

Genes:
  ICJ70_23520: CoA transferase [K01796; EC 5.1.99.4]
  ICJ70_04090: long-chain fatty acid--CoA ligase [K01897; EC 6.2.1.3]
  ICJ70_04900: fatty acid--CoA ligase family protein [K01897; EC 6.2.1.3]
  ICJ70_07335: AMP-binding protein [K01897; EC 6.2.1.3]
  icd (ICJ70_07060): NADP-dependent isocitrate dehydrogenase [K00031; EC 1.1.1.42]
  ICJ70_05435: hydroxymethylglutaryl-CoA lyase [K01640; EC 4.1.3.4]
  ICJ70_22280: hydroxymethylglutaryl-CoA lyase [K01640; EC 4.1.3.4]
  ICJ70_03490: catalase [K03781; EC 1.11.1.6]
  ICJ70_04540: catalase [K03781; EC 1.11.1.6]
  ICJ70_20550: catalase [K03781; EC 1.11.1.6]
  ICJ70_23385: catalase [K03781; EC 1.11.1.6]
  ICJ70_22645: superoxide dismutase family protein [K04565; EC 1.15.1.1]
  ICJ70_09135: superoxide dismutase [K04564; EC 1.15.1.1]

The pathway described above: Peroxisome - Lysinibacillus capsici
KEGG pathway lcap04146
Class: Cellular Processes > Transport and catabolism
